Polypeptide chain elongation in Rhodovulum steppense

Class: Protein biosynthesis. Proteins placed by automatic annotation (unreviewed entries).

Other members. Genes: efp (EV216_103227, A0A4R1Z0P8)
